A KEGG organism pathway
Organism: Sedimenticola thiotaurini (Prokaryotes > Bacteria > other Gammaproteobacteria > Sedimenticola)
Projected from a reference pathway through KEGG orthologs, so not all of it need apply to this organism.

Reaction sequence 1:
1) Phosphoenolpyruvate + CO2 => Oxaloacetate. Orthophosphate + Oxaloacetate <=> H2O + Phosphoenolpyruvate + CO2 (R00345, EC 4.1.1.31). Catalysed by phosphoenolpyruvate carboxylase: AAY24_06770.
2) Oxaloacetate => (S)-Malate. (S)-Malate + NAD+ <=> Oxaloacetate + NADH + H+ (R00342, EC 1.1.1.37). Catalysed by malate dehydrogenase: AAY24_13315.

Reaction sequence 2 (genes listed for only part of it):
1) CO2 + D-Ribulose 1,5-bisphosphate => 3-Phospho-D-glycerate. D-Ribulose 1,5-bisphosphate + CO2 + H2O <=> 2 3-Phospho-D-glycerate (R00024, EC 4.1.1.39). Catalysed by ribulose-bisphosphate carboxylase large chain: AAY24_15645.
2) 3-Phospho-D-glycerate => 3-Phospho-D-glyceroyl phosphate. ATP + 3-Phospho-D-glycerate <=> ADP + 3-Phospho-D-glyceroyl phosphate (R01512, EC 2.7.2.3). Catalysed by phosphoglycerate kinase: AAY24_09595.
3) 3-Phospho-D-glyceroyl phosphate => D-Glyceraldehyde 3-phosphate. D-Glyceraldehyde 3-phosphate + Orthophosphate + NAD+ <=> 3-Phospho-D-glyceroyl phosphate + NADH + H+ (R01061, EC 1.2.1.12). Catalysed by glyceraldehyde 3-phosphate dehydrogenase (phosphorylating): AAY24_09600, AAY24_10885.
4) D-Glyceraldehyde 3-phosphate <=> Glycerone phosphate (R01015, EC 5.3.1.1). Catalysed by triosephosphate isomerase (TIM): AAY24_08290.
5) D-Glyceraldehyde 3-phosphate + Glycerone phosphate => D-Fructose 1,6-bisphosphate. D-Fructose 1,6-bisphosphate <=> Glycerone phosphate + D-Glyceraldehyde 3-phosphate (R01068, EC 4.1.2.13). Catalysed by fructose-bisphosphate aldolase, class I: AAY24_04715; fructose-bisphosphate aldolase, class II: AAY24_09585.
6) D-Fructose 1,6-bisphosphate => D-Fructose 6-phosphate. Reaction R00762. No gene is listed for this step.
7) D-Fructose 6-phosphate + D-Glyceraldehyde 3-phosphate <=> D-Erythrose 4-phosphate + D-Xylulose 5-phosphate (R01067, EC 2.2.1.1). Catalysed by transketolase: AAY24_09605.
8) D-Erythrose 4-phosphate + Glycerone phosphate => Sedoheptulose 1,7-bisphosphate. Sedoheptulose 1,7-bisphosphate <=> Glycerone phosphate + D-Erythrose 4-phosphate (R01829, EC 4.1.2.13). Catalysed by fructose-bisphosphate aldolase, class I: AAY24_04715; fructose-bisphosphate aldolase, class II: AAY24_09585.
9) From the product of step 7: D-Erythrose 4-phosphate + D-Fructose 6-phosphate => Sedoheptulose 7-phosphate + D-Glyceraldehyde 3-phosphate. Reaction R08575. No gene is listed for this step.
10) From the product of step 8: Sedoheptulose 1,7-bisphosphate => Sedoheptulose 7-phosphate. Reaction R01845. No gene is listed for this step.
11) Sedoheptulose 7-phosphate + D-Glyceraldehyde 3-phosphate <=> D-Ribose 5-phosphate + D-Xylulose 5-phosphate (R01641, EC 2.2.1.1). Catalysed by transketolase: AAY24_09605.
12) D-Ribose 5-phosphate <=> D-Ribulose 5-phosphate (R01056, EC 5.3.1.6). Catalysed by ribose 5-phosphate isomerase A: AAY24_13895.
13) From the product of step 11: D-Xylulose 5-phosphate => D-Ribulose 5-phosphate. D-Ribulose 5-phosphate <=> D-Xylulose 5-phosphate (R01529, EC 5.1.3.1). Catalysed by ribulose-phosphate 3-epimerase: AAY24_13685.
14) D-Ribulose 5-phosphate => D-Ribulose 1,5-bisphosphate. ATP + D-Ribulose 5-phosphate <=> ADP + D-Ribulose 1,5-bisphosphate (R01523, EC 2.7.1.19). Catalysed by phosphoribulokinase: AAY24_03595, AAY24_06185, AAY24_15665.

Further reactions:
  (S)-Malate <=> Pyruvate + CO2. (S)-Malate + NADP+ <=> Pyruvate + CO2 + NADPH + H+ (R00216, EC 1.1.1.40). Catalysed by malate dehydrogenase (oxaloacetate-decarboxylating)(NADP+): AAY24_13310.

Name of this pathway: Carbon fixation in photosynthetic organisms - Sedimenticola thiotaurini
KEGG pathway seds00710
Class: Metabolism > Energy metabolism

Modules complete in this genome:
  CAM (Crassulacean acid metabolism), dark (M00168)
